L-lysine degradation via saccharopine pathway in Rhodovulum euryhalinum

Class: Amino-acid degradation. Proteins placed by automatic annotation (unreviewed entries).

Sub-pathway: glutaryl-CoA from L-lysine
Step 6 of 6: dihydrolipoyllysine-residue succinyltransferase (EC 2.3.1.61). Genes: EV655_105162 (A0A4R2KZB5)
  N(6)-[(R)-dihydrolipoyl]-L-lysyl-[protein] + succinyl-CoA = N(6)-[(R)-S(8)-succinyldihydrolipoyl]-L-lysyl-[protein] + CoA [RHEA:15213]
